Organism: Alkalimonas amylolytica. Proteins placed by automatic annotation (unreviewed entries).

Member: dTDP-4-dehydrorhamnose reductase (EC 1.1.1.133). Genes: SAMN04488051_102468 (A0A1H4A3P9)
  dTDP-beta-L-rhamnose + NADP(+) = dTDP-4-dehydro-beta-L-rhamnose + NADPH + H(+) [RHEA:21796]
Member: UDP-N-acetylglucosamine--undecaprenyl-phosphate N-acetylglucosaminephosphotransferase (EC 2.7.8.33). Genes: wecA (SAMN04488051_10383, A0A1H4AYD4)
  di-trans,octa-cis-undecaprenyl phosphate + UDP-N-acetyl-alpha-D-glucosamine = N-acetyl-alpha-D-glucosaminyl-di-trans,octa-cis-undecaprenyl diphosphate + UMP [RHEA:28090]

Pathway: LPS O-antigen biosynthesis (bacterial outer membrane biogenesis) in Alkalimonas amylolytica.
